A KEGG organism pathway
Organism: Antarcticibacterium arcticum (Prokaryotes > Bacteria > Bacteroidota > Antarcticibacterium)
Derived from the reference map by orthology, which does not show that the pathway is active here.

Reaction sequence 1
Step 1: Pyruvate + Thiamin diphosphate => 2-(alpha-Hydroxyethyl)thiamine diphosphate. Pyruvate + Thiamin diphosphate <=> 2-(alpha-Hydroxyethyl)thiamine diphosphate + CO2 (R00014, EC 1.2.4.1). Catalysed by pyruvate dehydrogenase E1 component subunit alpha: pdhA (FK178_14325); pyruvate dehydrogenase E1 component subunit beta: FK178_09510.
Step 2: 2-(alpha-Hydroxyethyl)thiamine diphosphate + Enzyme N6-(lipoyl)lysine <=> [Dihydrolipoyllysine-residue acetyltransferase] S-acetyldihydrolipoyllysine + Thiamin diphosphate (R03270, EC 1.2.4.1). Catalysed by pyruvate dehydrogenase E1 component subunit alpha: pdhA; pyruvate dehydrogenase E1 component subunit beta: FK178_09510.
Step 3: [Dihydrolipoyllysine-residue acetyltransferase] S-acetyldihydrolipoyllysine <=> Acetyl-CoA + Enzyme N6-(dihydrolipoyl)lysine. Acetyl-CoA + Enzyme N6-(dihydrolipoyl)lysine <=> CoA + [Dihydrolipoyllysine-residue acetyltransferase] S-acetyldihydrolipoyllysine (R02569, EC 2.3.1.12). Catalysed by pyruvate dehydrogenase E2 component (dihydrolipoyllysine-residue acetyltransferase): FK178_14330.
* Alternative to steps 1-3: Pyruvate => Acetyl-CoA. Pyruvate + CoA + NAD+ <=> Acetyl-CoA + CO2 + NADH + H+ (R00209, EC 1.2.1.104). Catalysed by pyruvate dehydrogenase E1 component subunit alpha: pdhA; pyruvate dehydrogenase E1 component subunit beta: FK178_09510; dihydrolipoyl dehydrogenase: lpdA (FK178_03215), lpdA (FK178_06900), lpdA (FK178_05425); pyruvate dehydrogenase E2 component (dihydrolipoyllysine-residue acetyltransferase): FK178_14330.
Step 4: Enzyme N6-(dihydrolipoyl)lysine <=> Enzyme N6-(lipoyl)lysine. Enzyme N6-(dihydrolipoyl)lysine + NAD+ <=> Enzyme N6-(lipoyl)lysine + NADH + H+ (R07618, EC 1.8.1.4). Catalysed by dihydrolipoyl dehydrogenase: lpdA.

Reaction sequence 2
Step 1: Acetyl-CoA <=> Acetyl phosphate. Acetyl-CoA + Orthophosphate <=> CoA + Acetyl phosphate (R00230, EC 2.3.1.8). Catalysed by phosphate acetyltransferase: FK178_04855.
Step 2: Acetyl phosphate <=> Acetate. ATP + Acetate <=> ADP + Acetyl phosphate (R00315, EC 2.7.2.1). Catalysed by acetate kinase: FK178_04860.

Further reactions
* (S)-Malate <=> Pyruvate + CO2. (S)-Malate + NADP+ <=> Pyruvate + CO2 + NADPH + H+ (R00216, EC 1.1.1.40). Catalysed by malate dehydrogenase (oxaloacetate-decarboxylating)(NADP+): FK178_10345.
* Oxaloacetate <=> (S)-Malate. (S)-Malate + NAD+ <=> Oxaloacetate + NADH + H+ (R00342, EC 1.1.1.37). Catalysed by malate dehydrogenase: mdh (FK178_14850).
* Phosphoenolpyruvate => Pyruvate. ATP + Pyruvate <=> ADP + Phosphoenolpyruvate (R00200, EC 2.7.1.40). Catalysed by pyruvate kinase: pyk (FK178_11905).
* Acetate <=> Acetyl adenylate. ATP + Acetate <=> Diphosphate + Acetyl adenylate (R00316, EC 6.2.1.1). Catalysed by acetyl-CoA synthetase: acs (FK178_02920).
* Acetyl adenylate <=> Acetyl-CoA. Acetyl adenylate + CoA <=> AMP + Acetyl-CoA (R00236, EC 6.2.1.1). Catalysed by acetyl-CoA synthetase: acs.
* Acetyl-CoA => Acetoacetyl-CoA. 2 Acetyl-CoA <=> CoA + Acetoacetyl-CoA (R00238, EC 2.3.1.9). Catalysed by acetyl-CoA C-acetyltransferase: FK178_04710.
* Acetyl-CoA => Malonyl-CoA. ATP + Acetyl-CoA + HCO3- <=> ADP + Orthophosphate + Malonyl-CoA (R00742, EC 6.4.1.2). Catalysed by acetyl-CoA carboxylase, biotin carboxylase subunit: accC (FK178_12105); acetyl-CoA carboxylase carboxyl transferase subunit alpha: FK178_00785; acetyl-CoA carboxylase carboxyl transferase subunit beta: FK178_00055; acetyl-CoA carboxylase biotin carboxyl carrier protein: accB (FK178_12110).
* Acetyl-CoA => alpha-Isopropylmalate. alpha-Isopropylmalate + CoA <=> Acetyl-CoA + 3-Methyl-2-oxobutanoic acid + H2O (R01213, EC 2.3.3.13). Catalysed by 2-isopropylmalate synthase: FK178_01475.
* Oxaloacetate <=> Phosphoenolpyruvate. ATP + Oxaloacetate <=> ADP + Phosphoenolpyruvate + CO2 (R00341, EC 4.1.1.49). Catalysed by phosphoenolpyruvate carboxykinase (ATP): pckA (FK178_13920).
* Phosphoenolpyruvate => Pyruvate. Nucleoside triphosphate + Pyruvate <=> NDP + Phosphoenolpyruvate (R02320, EC 2.7.1.40). Catalysed by pyruvate kinase: pyk.
* (S)-Malate <=> Fumarate. (S)-Malate <=> Fumarate + H2O (R01082, EC 4.2.1.2). Catalysed by fumarate hydratase, class II: fumC (FK178_03510).
* Ethanol <=> Acetaldehyde. Ethanol + NADP+ <=> Acetaldehyde + NADPH + H+ (R00746, EC 1.1.1.2). Catalysed by alcohol dehydrogenase (NADP+): FK178_03175; alcohol dehydrogenase (NADP+): FK178_07605.
* Acetaldehyde <=> Acetate. Acetaldehyde + NAD+ + H2O <=> Acetate + NADH + H+ (R00710, EC 1.2.1.3). Catalysed by aldehyde dehydrogenase (NAD+): FK178_02560.
* (R)-S-Lactoylglutathione => (R)-Lactate. (R)-S-Lactoylglutathione + H2O <=> Glutathione + (R)-Lactate (R01736, EC 3.1.2.6). Catalysed by hydroxyacylglutathione hydrolase: FK178_02295, FK178_06165.
* (R)-Lactaldehyde <=> Methylglyoxal. (R)-Lactaldehyde + NAD+ <=> Methylglyoxal + NADH + H+ (R02527, EC 1.1.1.79). Catalysed by glyoxylate/hydroxypyruvate reductase: FK178_09380.

The pathway described above: Pyruvate metabolism - Antarcticibacterium arcticum
KEGG pathway anp00620
Class: Metabolism > Carbohydrate metabolism

Modules complete in this genome
* Phosphate acetyltransferase-acetate kinase pathway, acetyl-CoA => acetate (M00579)
* Pyruvate oxidation, pyruvate => acetyl-CoA (M00307)
